Pathway: Thiamine metabolism - Jatrophihabitans telluris
KEGG pathway jtl00730
Organism: Jatrophihabitans telluris (Prokaryotes > Bacteria > Actinomycetota > Jatrophihabitans)
Derived from the reference map by orthology, which does not show that the pathway is active here.
Only part of this genome's gene assignments is listed here.
Class: Metabolism > Metabolism of cofactors and vitamins

Thiamine biosynthesis, archaea, AIR (+ NAD+) => TMP/TPP (module M00896, partly present)
(1) Glycine + NAD+ => ADP-5-ethyl-4-methylthiazole-2-carboxylate. Reaction R12026.
(2) ADP-5-ethyl-4-methylthiazole-2-carboxylate => 2-(2-Carboxy-4-methylthiazol-5-yl)ethyl phosphate. Reaction R10711.
(3) New starting compound: Aminoimidazole ribotide => 4-Amino-2-methyl-5-(phosphooxymethyl)pyrimidine. Reaction R03472.
(4) 4-Amino-2-methyl-5-(phosphooxymethyl)pyrimidine => 4-Amino-5-hydroxymethyl-2-methylpyrimidine diphosphate. ATP + 4-Amino-2-methyl-5-(phosphooxymethyl)pyrimidine <=> ADP + 4-Amino-5-hydroxymethyl-2-methylpyrimidine diphosphate (R04509, EC 2.7.4.7). Catalysed by hydroxymethylpyrimidine/phosphomethylpyrimidine kinase: thiD (M6D93_17585).
(5) 4-Amino-5-hydroxymethyl-2-methylpyrimidine diphosphate + 2-(2-Carboxy-4-methylthiazol-5-yl)ethyl phosphate => Thiamin monophosphate. 4-Amino-5-hydroxymethyl-2-methylpyrimidine diphosphate + 2-(2-Carboxy-4-methylthiazol-5-yl)ethyl phosphate <=> Thiamin monophosphate + Diphosphate + CO2 (R10712, EC 2.5.1.3). Catalysed by thiamine-phosphate pyrophosphorylase: thiE (M6D93_17555).
(6) Thiamin monophosphate => Thiamin diphosphate. ATP + Thiamin monophosphate <=> ADP + Thiamin diphosphate (R00617, EC 2.7.4.16). Catalysed by thiamine-monophosphate kinase: M6D93_08150.

Thiamine salvage pathway, HMP/HET => TMP (module M00899, partly present)
(1) 5-(2-Hydroxyethyl)-4-methylthiazole => 4-Methyl-5-(2-phosphooxyethyl)thiazole. Reaction R04448.
(2) New starting compound: 4-Amino-5-hydroxymethyl-2-methylpyrimidine => 4-Amino-2-methyl-5-(phosphooxymethyl)pyrimidine. ATP + 4-Amino-5-hydroxymethyl-2-methylpyrimidine <=> ADP + 4-Amino-2-methyl-5-(phosphooxymethyl)pyrimidine (R03471, EC 2.7.1.49). Catalysed by hydroxymethylpyrimidine/phosphomethylpyrimidine kinase: thiD.
(3) 4-Amino-2-methyl-5-(phosphooxymethyl)pyrimidine => 4-Amino-5-hydroxymethyl-2-methylpyrimidine diphosphate. Reaction R04509 (thiD), as in step 4 of module M00896.
(4) 4-Amino-5-hydroxymethyl-2-methylpyrimidine diphosphate + 4-Methyl-5-(2-phosphooxyethyl)thiazole => Thiamin monophosphate. 4-Amino-5-hydroxymethyl-2-methylpyrimidine diphosphate + 4-Methyl-5-(2-phosphooxyethyl)thiazole <=> Diphosphate + Thiamin monophosphate (R03223, EC 2.5.1.3). Catalysed by thiamine-phosphate pyrophosphorylase: thiE.

Further reactions
  Glycine => Iminoglycine. Glycine + Oxygen <=> Iminoglycine + Hydrogen peroxide (R07463, EC 1.4.3.19). Catalysed by glycine oxidase: thiO (M6D93_17560).
  Thiamin monophosphate => Thiamine. Thiamin monophosphate + H2O <=> Thiamine + Orthophosphate (R02135, EC 3.1.3.100). Catalysed by ribosome biogenesis GTPase / thiamine phosphate phosphatase: rsgA (M6D93_07295).
  Thiamin diphosphate => Thiamin monophosphate. Thiamin diphosphate + H2O <=> Thiamin monophosphate + Orthophosphate (R00615, EC 3.6.1.-). Catalysed by ribosome biogenesis GTPase / thiamine phosphate phosphatase: rsgA.
  Thiamin diphosphate => Thiamin triphosphate. Thiamin diphosphate + ADP <=> Thiamin triphosphate + AMP (R11319, EC 2.7.4.3). Catalysed by adenylate kinase: M6D93_00435, M6D93_17030.
  D-Glyceraldehyde 3-phosphate + Pyruvate => 1-Deoxy-D-xylulose 5-phosphate. Pyruvate + D-Glyceraldehyde 3-phosphate <=> 1-Deoxy-D-xylulose 5-phosphate + CO2 (R05636, EC 2.2.1.7). Catalysed by 1-deoxy-D-xylulose-5-phosphate synthase: dxs (M6D93_10265).
